Rhodococcus qingshengii JCM 15477 djl-6

Carbohydrate-active enzymes of this genome, by CAZy family (locus or protein name [GenBank protein]).
Taxonomy ID: 1303681
Lineage: cellular organisms; Bacteria; Bacillati; Actinomycetota; Actinomycetes; Mycobacteriales; Nocardiaceae; Rhodococcus; Rhodococcus erythropolis group; Rhodococcus qingshengii
Glycoside Hydrolases (GH) in 42 proteins; GlycosylTransferases (GT) in 69 proteins; Carbohydrate Esterases (CE) in 9 proteins; Carbohydrate-Binding Modules (CBM) in 8 proteins

GH1 (2): M0639_13465 [UPU45637.1]; M0639_16140 [UPU46016.1]
GH2 (1): M0639_20930 [UPU41487.1]
GH3 (2): M0639_05385 [UPU44126.1]; M0639_18370 [UPU41031.1]
GH5 (2): M0639_12560 [UPU45465.1]; M0639_27710 [UPU42771.1]
GH13 (3): M0639_16510 (TreY) [UPU40681.1]; M0639_18470 [UPU41047.1]; M0639_18810 [UPU41105.1]
GH15 (2): M0639_03740 (OtsB) [UPU43818.1]; M0639_18115 [UPU40984.1]
GH16 (1): M0639_06575 [UPU44349.1]
GH23 (3): M0639_30750 [UPU46426.1]; M0639_29735 [UPU46231.1]; M0639_31175 [UPU46676.1]
GH25 (1): M0639_29210 [UPU43058.1]
GH43 (1): M0639_01355 [UPU46150.1]
GH57 (1): M0639_11430 [UPU45948.1]
GH63 (1): M0639_29215 [UPU43059.1]
GH71 (2): M0639_20835 [UPU41468.1]; M0639_03815 [UPU43831.1]
GH76 (1): M0639_06970 [UPU44423.1]
GH183 (3): M0639_26525 [UPU42542.1]; M0639_18570 [UPU46041.1]; M0639_26565 [UPU42550.1]
GH184 (2): M0639_34170 [UPU47121.1]; M0639_30115 [UPU46306.1]
GHnc (9): M0639_22625 [UPU41806.1]; M0639_20800 [UPU41462.1]; M0639_20680 [UPU41440.1]; M0639_06380 [UPU44314.1]; M0639_20370 [UPU41386.1]; M0639_20130 [UPU41341.1]; M0639_04325 [UPU43930.1]; M0639_20125 [UPU41340.1]; M0639_10975 [UPU45176.1]
GHnc+CBM50 (1): M0639_13740 [UPU45680.1]
GT1 (2): M0639_12940 [UPU45538.1]; M0639_05085 [UPU44071.1]
GT2 (18): M0639_08960 (MftF) [UPU44798.1]; M0639_06395 [UPU45896.1]; M0639_04845 [UPU45880.1]; M0639_01225 [UPU43362.1]; M0639_10555 [UPU45102.1]; M0639_01285 [UPU43374.1]; M0639_34605 (fragment) [UPU46958.1]; M0639_01270 [UPU43371.1]; M0639_17845 [UPU40932.1]; M0639_06540 [UPU44342.1]; M0639_06440 [UPU44322.1]; M0639_01050 [UPU43331.1]; M0639_09055 [UPU44815.1]; M0639_09155 [UPU44833.1]; M0639_11840 [UPU45333.1]; M0639_06435 (fragment) [UPU46156.1]; M0639_06490 [UPU44332.1]; M0639_01255 [UPU43368.1]
GT2+GT2 (1): M0639_06560 [UPU44346.1]
GT2+GT4 (1): M0639_34640 [UPU46964.1]
GT4 (19): M0639_34660 [UPU46968.1]; M0639_08005 (MshA) [UPU45914.1]; M0639_05335 [UPU44117.1]; M0639_06425 (fragment) [UPU44321.1]; M0639_20170 (GlgA) [UPU41348.1]; M0639_08445 [UPU44704.1]; M0639_13530 [UPU45643.1]; M0639_06495 [UPU44333.1]; M0639_06555 [UPU44345.1]; M0639_34670 [UPU46969.1]; M0639_06410 [UPU45897.1]; M0639_06480 [UPU44330.1]; M0639_20905 [UPU41482.1]; M0639_34645 [UPU46965.1]; M0639_16900 [UPU40757.1]; M0639_31650 [UPU46759.1]; M0639_11425 [UPU45259.1]; M0639_20885 [UPU41478.1]; M0639_07830 [UPU44586.1]
GT20 (2): M0639_04660 [UPU43994.1]; M0639_06290 [UPU44297.1]
GT26 (1): M0639_06500 [UPU44334.1]
GT28 (1): M0639_16735 (MurG) [UPU40725.1]
GT35 (1): M0639_18805 (GlgP) [UPU41104.1]
GT39 (1): M0639_21280 [UPU46072.1]
GT51 (3): M0639_29020 [UPU43022.1]; M0639_02415 [UPU45855.1]; M0639_28720 [UPU42965.1]
GT53 (3): M0639_01120 [UPU43344.1]; M0639_16135 [UPU46015.1]; M0639_01125 [UPU46146.1]
GT81 (1): M0639_20195 [UPU41353.1]
GT85 (1): M0639_01160 [UPU46147.1]
GT87 (5): M0639_08805 [UPU44768.1]; M0639_29625 [UPU46209.1]; M0639_01960 [UPU43495.1]; M0639_14020 [UPU45734.1]; M0639_32990 [UPU46870.1]
GT89 (1): M0639_01065 [UPU46145.1]
GT119 (3): M0639_16740 (FtsW) [UPU40726.1]; M0639_23290 (FtsW) [UPU41934.1]; M0639_00160 [UPU43157.1]
GTnc (4): M0639_06200 [UPU44280.1]; M0639_31660 [UPU46761.1]; M0639_13435 [UPU45631.1]; M0639_31655 [UPU46760.1]
CE1 (4): M0639_01070 [UPU43334.1]; M0639_26260 [UPU42490.1]; M0639_17495 [UPU40869.1]; M0639_01075 [UPU43335.1]
CE4 (1): M0639_23240 (PuuE) [UPU41924.1]
CE9 (2): M0639_19170 [UPU41168.1]; M0639_04575 [UPU43978.1]
CE14 (2): M0639_20665 (McA) [UPU46068.1]; M0639_20315 (MshB) [UPU41376.1]
CBM48+GH13 (4): M0639_16595 (TreZ) [UPU40698.1]; M0639_18815 (GlgB) [UPU41106.1]; M0639_11380 (GlgX) [UPU45250.1]; M0639_16505 (GlgX) [UPU40680.1]
CBM50 (2): M0639_19390 [UPU41208.1]; M0639_06050 [UPU44252.1]
CBM50+CBM50 (1): M0639_34795 [UPU46991.1]